Fatty acid biosynthesis in Ewingella americana

Class: Lipid metabolism. Proteins placed by automatic annotation (unreviewed entries).

Member: enoyl-[acyl-carrier-protein] reductase (NADH) (EC 1.3.1.9); trans-2-enoyl-CoA reductase (NAD(+)) (EC 1.3.1.44). Genes: fabV (EAH77_20810, A0A502G6Q8)
  a 2,3-saturated acyl-[ACP] + NAD(+) = a (2E)-enoyl-[ACP] + NADH + H(+) [RHEA:10240]
  a 2,3-saturated acyl-CoA + NAD(+) = a (2E)-enoyl-CoA + NADH + H(+) [RHEA:18177]
Member: beta-ketoacyl-[acyl-carrier-protein] synthase III (EC 2.3.1.180). Genes: fabH (EAH77_09895, A0A502GMM7)
  malonyl-[ACP] + acetyl-CoA + H(+) = 3-oxobutanoyl-[ACP] + CO2 + CoA [RHEA:12080]
Member: 3-hydroxyacyl-[acyl-carrier-protein] dehydratase (EC 4.2.1.59); trans-2-decenoyl-[acyl-carrier-protein] isomerase (EC 5.3.3.14). Genes: fabA (EAH77_02205, A0A502GTT0)
  a (3R)-hydroxyacyl-[ACP] = a (2E)-enoyl-[ACP] + H2O [RHEA:13097]
  (3R)-hydroxydecanoyl-[ACP] = (2E)-decenoyl-[ACP] + H2O [RHEA:41860]
  (2E)-decenoyl-[ACP] = (3Z)-decenoyl-[ACP] [RHEA:23568]
Member: 3-oxoacyl-[acyl-carrier-protein] reductase (EC 1.1.1.100). Genes: fabG (EAH77_09885, A0A502GN91)
  a (3R)-hydroxyacyl-[ACP] + NADP(+) = a 3-oxoacyl-[ACP] + NADPH + H(+) [RHEA:17397]
Member: beta-ketoacyl-[acyl-carrier-protein] synthase I (EC 2.3.1.41). Genes: EAH77_07370 (A0A502GM39)
  a fatty acyl-[ACP] + malonyl-[ACP] + H(+) = a 3-oxoacyl-[ACP] + holo-[ACP] + CO2 [RHEA:22836]
  (3Z)-decenoyl-[ACP] + malonyl-[ACP] + H(+) = 3-oxo-(5Z)-dodecenoyl-[ACP] + holo-[ACP] + CO2 [RHEA:54940]
Member: beta-ketoacyl-[acyl-carrier-protein] synthase I (EC 2.3.1.41); beta-ketoacyl-[acyl-carrier-protein] synthase II (EC 2.3.1.179). Genes: fabF (EAH77_21295, A0A502G8I1), EAH77_09875 (A0A502GMS0)
  a fatty acyl-[ACP] + malonyl-[ACP] + H(+) = a 3-oxoacyl-[ACP] + holo-[ACP] + CO2 [RHEA:22836]
  (9Z)-hexadecenoyl-[ACP] + malonyl-[ACP] + H(+) = 3-oxo-(11Z)-octadecenoyl-[ACP] + holo-[ACP] + CO2 [RHEA:55040]
Member: [acyl-carrier-protein] S-malonyltransferase (EC 2.3.1.39). Genes: mdcH (EAH77_17995, A0A502GAV9), fabD (EAH77_09890, A0A502GLQ9)
  holo-[ACP] + malonyl-CoA = malonyl-[ACP] + CoA [RHEA:41792]
Other members. Genes: acpP (EAH77_09880, A0A2N0N902), EAH77_22605 (A0A502G1H8), acpP (EAH77_22560, A0A502G1T5), EAH77_22620 (A0A502G2K0), EAH77_10310 (A0A502GLI2)
